One subsystem of EMBL GEMs Microbulbifer marinus CGMCC 1 10657, a genome-scale metabolic model of Microbulbifer marinus CGMCC 1 10657: 6 reactions and 5 genes.
The model file names no subsystems; reactions are grouped by the subsystem or pathway that their identifiers have in BiGG, VMH, KEGG or MetaCyc, so a group may be only a fragment of its pathway.

1. Benzoylsuccinyl-CoA thiolase
   Coenzyme A + 4 H+ + O-Succinylbenzoyl-CoA <=> Succinyl-CoA + Benzoyl-CoA  (cytosol)

2. Succinyl:benzoate CoA transferase
   4 H+ + Succinyl-CoA + Benzoate <=> Succinate + Benzoyl-CoA  (cytosol)
   Genes: WP_091390756.1

3. Succinyl:4-hydroxybenzoate CoA transferase
   4-Hydroxybenzoate + Succinyl-CoA <=> Succinate + 4 hydroxybenoyl CoA  (cytosol)
   Genes: WP_091390756.1

4. 4-hydroxybenzoylCoA reducatse
   6 H+ + 4 hydroxybenoyl CoA + Ferredoxin (reduced form 4:2) => H2O + Benzoyl-CoA + Ferredoxin (oxidized form 4:2)  (cytosol)
   Genes: WP_091386029.1 and WP_091386031.1 and WP_091386034.1

5. Benzaldehyde dehydrogenase, EC 1.2.1.29
   H2O + Nicotinamide adenine dinucleotide + Benzaldehyde => 2 H+ + Nicotinamide adenine dinucleotide - reduced + Benzoate  (cytosol)
   Genes: WP_091383736.1

6. VNDH 2, EC 1.2.1.64
   H2O + Nicotinamide adenine dinucleotide + 4-Hydroxybenzaldehyde => 4-Hydroxybenzoate + 2 H+ + Nicotinamide adenine dinucleotide - reduced  (cytosol)
   Genes: WP_091383736.1

Genes: WP_091386029.1, WP_091386031.1, WP_091386034.1, WP_091383736.1, WP_091390756.1

Subsystem: Aromatic Compound degradation